Organism: Macaca mulatta

Receptors in cell-cell communication lists:
FGFR1: listed by ConnectomeDB2025; inferred from the human pair; PMID 16597617
FGFR2: listed by ConnectomeDB2025; inferred from the human pair; PMID 15621532, 16597617
FGFR3: listed by ConnectomeDB2025; inferred from the human pair; PMID 16597617
ZNF346: listed by ConnectomeDB2025; inferred from the human pair; PMID 16597617

Ligand: FGF16